Organism: Lotus japonicus
Source: PlantRegMap
Method: promoter motif matches that lie in conserved elements or pass the FunTFBS conservation filter

Targets with a functional binding site (FunTFBS) (141):
Lj0g3v0004119, Lj0g3v0006869, Lj0g3v0012659, Lj0g3v0018859, Lj0g3v0021579, Lj0g3v0034399, Lj0g3v0038709, Lj0g3v0040259, Lj0g3v0045019, Lj0g3v0047499, Lj0g3v0067359, Lj0g3v0069089, Lj0g3v0078749, Lj0g3v0085259, Lj0g3v0095189, Lj0g3v0096199, Lj0g3v0103169, Lj0g3v0103179, Lj0g3v0103899, Lj0g3v0120619, Lj0g3v0129249, Lj0g3v0135249, Lj0g3v0141109, Lj0g3v0141219, Lj0g3v0149479,
Lj0g3v0149489, Lj0g3v0163249, Lj0g3v0165789, Lj0g3v0188739, Lj0g3v0195299, Lj0g3v0201029, Lj0g3v0205469, Lj0g3v0205479, Lj0g3v0210689, Lj0g3v0211489, Lj0g3v0211499, Lj0g3v0219219, Lj0g3v0227909, Lj0g3v0237889, Lj0g3v0238079, Lj0g3v0238089, Lj0g3v0257379, Lj0g3v0259449, Lj0g3v0260339, Lj0g3v0271159, Lj0g3v0278149, Lj0g3v0283669, Lj0g3v0294229, Lj0g3v0303909, Lj0g3v0319489,
Lj0g3v0330909, Lj0g3v0340919, Lj0g3v0346319, Lj1g3v0116390, Lj1g3v0116400, Lj1g3v0796420, Lj1g3v0898900, Lj1g3v1384130, Lj1g3v1502580, Lj1g3v1548940, Lj1g3v1788290, Lj1g3v2095910, Lj1g3v2153400, Lj1g3v2659270, Lj1g3v2713890, Lj1g3v2724960, Lj1g3v3063940, Lj1g3v3116340, Lj1g3v3768340, Lj1g3v3847360, Lj1g3v3964670, Lj1g3v3964680, Lj1g3v3991510, Lj1g3v4578550, Lj1g3v4578560,
Lj1g3v4691640, Lj1g3v4729320, Lj1g3v4740410, Lj1g3v4764670, Lj1g3v4805260, Lj1g3v4917450, Lj1g3v5000610, Lj2g3v0077670, Lj2g3v0205740, Lj2g3v0741720, Lj2g3v0824660, Lj2g3v1155650, Lj2g3v1226750, Lj2g3v1375550, Lj2g3v1828460, Lj2g3v2086580, Lj2g3v2183310, Lj2g3v2234090, Lj3g3v0000020, Lj3g3v0129280, Lj3g3v0312140, Lj3g3v0428360, Lj3g3v0428380, Lj3g3v0428390, Lj3g3v0429520,
Lj3g3v0807700, Lj3g3v0809860, Lj3g3v2054320, Lj3g3v2284470, Lj3g3v2314170, Lj3g3v2809420, Lj3g3v2873590, Lj3g3v2902970, Lj3g3v3026770, Lj3g3v3639430, Lj4g3v0286070, Lj4g3v0338330, Lj4g3v0448960, Lj4g3v0450060, Lj4g3v0450330, Lj4g3v0473180, Lj4g3v0575590, Lj4g3v0816660, Lj4g3v1335100, Lj4g3v1513710, Lj4g3v1614750, Lj4g3v2369440, Lj4g3v2717080, Lj4g3v2828960, Lj4g3v3111700,
Lj5g3v0614270, Lj5g3v0875980, Lj5g3v1699120, Lj5g3v2065190, Lj5g3v2179650, Lj6g3v0388010, Lj6g3v0392190, Lj6g3v0423840, Lj6g3v0938220, Lj6g3v0938230, Lj6g3v1050190, Lj6g3v1116100, Lj6g3v1126410, Lj6g3v1690540, Lj6g3v1879870, Lj6g3v2017580

Targets with a motif in a conserved element (373):
Lj0g3v0044729 Lj0g3v0044739 Lj0g3v0047359 Lj0g3v0050869 Lj0g3v0077129 Lj0g3v0095279 Lj0g3v0097229 Lj0g3v0131559 Lj0g3v0152259 Lj0g3v0190779 Lj0g3v0190809 Lj0g3v0190819 Lj0g3v0190829 Lj0g3v0198589 Lj0g3v0202719 Lj0g3v0214739 Lj0g3v0240009 Lj0g3v0240019 Lj0g3v0280849 Lj0g3v0289009 Lj0g3v0289579 Lj0g3v0289589 Lj0g3v0289689 Lj0g3v0289789 Lj0g3v0290209
Lj0g3v0290289 Lj0g3v0290879 Lj0g3v0290929 Lj0g3v0291019 Lj0g3v0292039 Lj0g3v0292129 Lj0g3v0292169 Lj0g3v0292629 Lj0g3v0292679 Lj0g3v0293209 Lj0g3v0293459 Lj0g3v0293479 Lj0g3v0293549 Lj0g3v0293729 Lj0g3v0293929 Lj0g3v0294369 Lj0g3v0294449 Lj0g3v0294489 Lj0g3v0294739 Lj0g3v0294999 Lj0g3v0295669 Lj0g3v0295929 Lj0g3v0296089 Lj0g3v0296129 Lj0g3v0296219
Lj0g3v0296379 Lj0g3v0296429 Lj0g3v0296559 Lj0g3v0296649 Lj0g3v0296989 Lj0g3v0297009 Lj0g3v0297149 Lj0g3v0297819 Lj0g3v0298479 Lj0g3v0298579 Lj0g3v0299039 Lj0g3v0299489 Lj0g3v0299519 Lj0g3v0300009 Lj0g3v0300589 Lj0g3v0300619 Lj0g3v0300849 Lj0g3v0300979 Lj0g3v0301059 Lj0g3v0301099 Lj0g3v0301409 Lj0g3v0301429 Lj0g3v0301899 Lj0g3v0302209 Lj0g3v0303389
Lj0g3v0303879 Lj0g3v0303939 Lj0g3v0304019 Lj0g3v0304129 Lj0g3v0304539 Lj0g3v0304669 Lj0g3v0305289 Lj0g3v0305649 Lj0g3v0305659 Lj0g3v0306039 Lj0g3v0306219 Lj0g3v0306239 Lj0g3v0306259 Lj0g3v0306479 Lj0g3v0306819 Lj0g3v0307099 Lj0g3v0307349 Lj0g3v0307459 Lj0g3v0307599 Lj0g3v0307809 Lj0g3v0308049 Lj0g3v0308399 Lj0g3v0308519 Lj0g3v0308669 Lj0g3v0308789
Lj0g3v0309059 Lj0g3v0309399 Lj0g3v0309789 Lj0g3v0309809 Lj0g3v0310389 Lj0g3v0311159 Lj0g3v0311169 Lj0g3v0311579 Lj0g3v0311599 Lj0g3v0312169 Lj0g3v0312179 Lj0g3v0312219 Lj0g3v0312399 Lj0g3v0312969 Lj0g3v0313189 Lj0g3v0313199 Lj0g3v0313499 Lj0g3v0313509 Lj0g3v0313529 Lj0g3v0313609 Lj0g3v0313629 Lj0g3v0313639 Lj0g3v0313889 Lj0g3v0314529 Lj0g3v0315089
Lj0g3v0315129 Lj0g3v0315209 Lj0g3v0315219 Lj0g3v0315319 Lj0g3v0315429 Lj0g3v0315439 Lj0g3v0315619 Lj0g3v0315709 Lj0g3v0316109 Lj0g3v0316119 Lj0g3v0316129 Lj0g3v0316409 Lj0g3v0316459 Lj0g3v0316909 Lj0g3v0317079 Lj0g3v0317099 Lj0g3v0317109 Lj0g3v0317209 Lj0g3v0317779 Lj0g3v0317899 Lj0g3v0317909 Lj0g3v0318199 Lj0g3v0318209 Lj0g3v0318259 Lj0g3v0318369
Lj0g3v0318379 Lj0g3v0318569 Lj0g3v0318599 Lj0g3v0318669 Lj0g3v0318809 Lj0g3v0318819 Lj0g3v0318879 Lj0g3v0319309 Lj0g3v0319529 Lj0g3v0319649 Lj0g3v0319879 Lj0g3v0320389 Lj0g3v0320489 Lj0g3v0320669 Lj0g3v0321109 Lj0g3v0321459 Lj0g3v0321509 Lj0g3v0321519 Lj0g3v0321749 Lj0g3v0321799 Lj0g3v0322139 Lj0g3v0322829 Lj0g3v0323189 Lj0g3v0323699 Lj0g3v0323809
Lj0g3v0324079 Lj0g3v0324549 Lj0g3v0324569 Lj0g3v0324699 Lj0g3v0324729 Lj0g3v0325609 Lj0g3v0325619 Lj0g3v0325669 Lj0g3v0325699 Lj0g3v0325709 Lj0g3v0325839 Lj0g3v0325899 Lj0g3v0326349 Lj0g3v0326539 Lj0g3v0327019 Lj0g3v0327779 Lj0g3v0328049 Lj0g3v0328079 Lj0g3v0328289 Lj0g3v0328469 Lj0g3v0328479 Lj0g3v0329009 Lj0g3v0329159 Lj0g3v0329949 Lj0g3v0330009
Lj0g3v0330819 Lj0g3v0330879 Lj0g3v0330899 Lj0g3v0331399 Lj0g3v0331549 Lj0g3v0332109 Lj0g3v0332429 Lj0g3v0333389 Lj0g3v0333409 Lj0g3v0333449 Lj0g3v0333589 Lj0g3v0333649 Lj0g3v0334009 Lj0g3v0334339 Lj0g3v0334659 Lj0g3v0334759 Lj0g3v0334919 Lj0g3v0335169 Lj0g3v0335569 Lj0g3v0335579 Lj0g3v0336249 Lj0g3v0336339 Lj0g3v0336359 Lj0g3v0336429 Lj0g3v0336609
Lj0g3v0336789 Lj0g3v0337079 Lj0g3v0337379 Lj0g3v0338599 Lj0g3v0338629 Lj0g3v0338659 Lj0g3v0339119 Lj0g3v0339829 Lj0g3v0339949 Lj0g3v0340009 Lj0g3v0340109 Lj0g3v0340819 Lj0g3v0340849 Lj0g3v0340899 Lj0g3v0341199 Lj0g3v0341459 Lj0g3v0341489 Lj0g3v0342359 Lj0g3v0342619 Lj0g3v0343159 Lj0g3v0343289 Lj0g3v0343329 Lj0g3v0343359 Lj0g3v0343409 Lj0g3v0343439
Lj0g3v0343779 Lj0g3v0344299 Lj0g3v0344319 Lj0g3v0344619 Lj0g3v0345439 Lj0g3v0345469 Lj0g3v0345499 Lj0g3v0345549 Lj0g3v0345609 Lj0g3v0345909 Lj0g3v0346029 Lj0g3v0346099 Lj0g3v0347779 Lj0g3v0348559 Lj0g3v0348789 Lj0g3v0349319 Lj0g3v0349439 Lj0g3v0349539 Lj0g3v0350869 Lj0g3v0351109 Lj0g3v0351409 Lj0g3v0351489 Lj0g3v0351749 Lj0g3v0352059 Lj0g3v0352069
Lj0g3v0352119 Lj0g3v0352489 Lj0g3v0352709 Lj0g3v0353309 Lj0g3v0353559 Lj0g3v0353579 Lj0g3v0353839 Lj0g3v0353849 Lj0g3v0353909 Lj0g3v0353949 Lj0g3v0354109 Lj0g3v0354129 Lj0g3v0354269 Lj0g3v0355219 Lj0g3v0355549 Lj0g3v0355869 Lj0g3v0356029 Lj0g3v0356329 Lj0g3v0356909 Lj0g3v0357319 Lj0g3v0357329 Lj0g3v0357379 Lj0g3v0357609 Lj0g3v0357789 Lj0g3v0357829
Lj0g3v0358029 Lj0g3v0358459 Lj0g3v0359019 Lj0g3v0360289 Lj0g3v0360329 Lj0g3v0360679 Lj0g3v0360949 Lj0g3v0360969 Lj0g3v0361069 Lj0g3v0361389 Lj0g3v0361659 Lj0g3v0361789 Lj0g3v0362609 Lj0g3v0362619 Lj0g3v0362689 Lj0g3v0362759 Lj0g3v0362949 Lj0g3v0363009 Lj0g3v0363119 Lj0g3v0363129 Lj0g3v0363329 Lj0g3v0363449 Lj0g3v0364059 Lj0g3v0364069 Lj1g3v0785810
Lj1g3v1020040 Lj1g3v1319360 Lj1g3v2536090 Lj1g3v3138980 Lj1g3v3992560 Lj1g3v4106960 Lj1g3v4931570 Lj1g3v5020890 Lj1g3v5037140 Lj1g3v5038160 Lj1g3v5061290 Lj2g3v1019820 Lj2g3v1019830 Lj2g3v1277920 Lj2g3v1349210 Lj2g3v1550440 Lj2g3v1550450 Lj2g3v1848210 Lj2g3v1984000 Lj2g3v2266460 Lj2g3v3163980 Lj3g3v0428950 Lj3g3v0489450 Lj3g3v0935520 Lj3g3v1571370
Lj3g3v1571390 Lj3g3v2669620 Lj3g3v2823270 Lj4g3v0450110 Lj4g3v0684000 Lj4g3v2412620 Lj4g3v2573900 Lj4g3v2576070 Lj4g3v2604780 Lj4g3v3099300 Lj5g3v2165000 Lj5g3v2182450 Lj5g3v2259710 Lj6g3v0293040 Lj6g3v0573310 Lj6g3v0573340 Lj6g3v0573350 Lj6g3v0573360 Lj6g3v1874650 Lj6g3v1901370 Lj6g3v2158600 Ljchlorog3v0013330 Ljmitog3v0000340

Regulon: Lj0g3v0291209 targets
